Organism: Rattus norvegicus
Category: Metabolite Pathway / Metabolic
Propagated by homology from SMP0030880

Reactions
1. Phosphoadenosine phosphosulfate + Estrone => Adenosine 3',5'-diphosphate + Estrone sulfate; catalyst: Estrogen sulfotransferase (Ste2); EC 2.8.2.4; in Cytosol
2. NADH + Oxygen + Estrone + Hydrogen Ion => Water + NAD + 2-Hydroxyestrone; catalyst: Cytochrome P450 1A1 (Cyp1a1); in Endoplasmic Reticulum Membrane
3. 2-Hydroxyestrone + S-Adenosylmethionine => S-Adenosylhomocysteine + 2-Methoxyestrone; catalyst: Catechol O-methyltransferase (Comt); in Cytosol
4. Uridine diphosphate glucuronic acid + 2-Methoxyestrone => Uridine 5'-diphosphate + 2-Methoxyestrone 3-glucuronide; catalyst: UDP-glucuronosyltransferase 1-1 (Hspa5, Erp29, Dnajb11, P4hb, Ugt1a1, Sdf2l1, Pdia4, Ppib, Pdia6); EC 2.4.1.17; in Endoplasmic Reticulum Membrane
5. Uridine diphosphate glucuronic acid + Estrone => Estrone glucuronide + Uridine 5'-diphosphate; catalyst: UDP-glucuronosyltransferase 1-1 (Hspa5, Erp29, Dnajb11, P4hb, Ugt1a1, Sdf2l1, Pdia4, Ppib, Pdia6); EC 2.4.1.17; in Endoplasmic Reticulum Membrane
6. Hydrogen Ion + Estrone + NADPH <=> NADP + Estradiol; catalyst: Estradiol 17-beta-dehydrogenase 1 (Hsd17b1); EC 1.1.1.62; in Cytosol
7. Oxygen + Estradiol + NADPH + Hydrogen Ion => Water + Estriol + NADP; catalyst: Cytochrome P450 3A9 (Cyp3a9); in Endoplasmic Reticulum Membrane
8. Oxygen + NADPH + Estrone + Hydrogen Ion => Water + 16a-Hydroxyestrone + NADP; catalyst: Cytochrome P450 3A9 (Cyp3a9); in Endoplasmic Reticulum Membrane
9. Hydrogen Ion + NADH + 16a-Hydroxyestrone <=> Estriol + NAD; catalyst: Estradiol 17-beta-dehydrogenase 1 (Hsd17b1); in Cytosol

Proteins
Estrogen sulfotransferase, isoform 2 (Ste2, P52845); Cytochrome P450 1A1 (Cyp1a1, P00185); Catechol O-methyltransferase (Comt, P22734); Cytochrome P450 3A9 (Cyp3a9, Q64631); UDP-glucuronosyltransferase 1-1 (Ugt1a1, Q64635); Endoplasmic reticulum resident protein 29 (Erp29, Q5BKC2); Endoplasmic reticulum chaperone BiP (Hspa5, P06761); Protein disulfide-isomerase (P4hb, P13700); Protein disulfide-isomerase A4 (Pdia4, Q6P7S5); Protein disulfide-isomerase A6 (Pdia6, Q641Y3); Peptidyl-prolyl cis-trans isomerase B (Ppib, O88541); RCG36668 (Sdf2l1, D4A9Y0); Estradiol 17-beta-dehydrogenase 1 (Hsd17b1, P51657); DnaJ homolog subfamily B member 11 (Dnajb11, Q6TUG0)

Metabolites
16a-Hydroxyestrone; 2-Hydroxyestrone; 2-Methoxyestrone; 2-Methoxyestrone 3-glucuronide; Adenosine 3',5'-diphosphate; Estradiol; Estriol; Estrone; Estrone glucuronide; Estrone sulfate; Hydrogen Ion; NAD; NADH; NADP; NADPH; Oxygen; Phosphoadenosine phosphosulfate; S-Adenosylhomocysteine; S-Adenosylmethionine; Uridine 5'-diphosphate; Uridine diphosphate glucuronic acid; Water

Summary
Estrone (also known as oestrone) is a weak endogenous estrogen, a steroid and minor female sex hormone. Estrone is synthesized from cholesterol and secreted from gonads. Endoplasmic reticulum (ER) is the place that estrone undergoes primary metabolism. Estrone sulfate and estrone glucuronide are the conjugated product of estrone; and CYP450 can hydroxylate estrone into catechol estrogens. The enzyme catechol O-methyltransferase catalyzes the conversion of 2-hydroxyestrone into 2-methoxyestrone which is used to synthesize 2-methoxyestrone 3-glucuronide via the membrane-associated massive multimer UDP-glucuronosyltransferase 1-1. Estrone can also be reversibly converted into estradiol by estradiol 17-beta-dehydrogenase 1. This same enzyme can reversibly convert 16a-hydroxyestrone (synthesized from estrone via cytochrome P450 3A5) into estriol. Estriol is alternatively synthesized from estradiol via cytochrome P450 3A5.

References
PMID 8688469, PMID 22673903, PMID 6089174, PMID 6324135, PMID 3838427, PMID 8280056, PMID 15489334, PMID 2227437, PMID 12475965, PMID 3087629, PMID 3468506, PMID 3840230, PMID 8251535, PMID 8477750, PMID 7876340, PMID 2194066, PMID 1530944, PMID 10775569

Pathway: Estrone Metabolism (SMP0087365, PW088384)